Pathway: One carbon pool by folate - Acinetobacter larvae
KEGG pathway ala00670
Organism: Acinetobacter larvae (Prokaryotes > Bacteria > other Gammaproteobacteria > Acinetobacter)
Projected from a reference pathway through KEGG orthologs, so not all of it need apply to this organism.
Class: Metabolism > Metabolism of cofactors and vitamins

Betaine biosynthesis, choline => betaine (module M00555, complete in this genome):
(1) Choline => Betaine aldehyde. Choline + Acceptor <=> Betaine aldehyde + Reduced acceptor (R01025, EC 1.1.99.1). Catalysed by choline dehydrogenase: BFG52_10360.
(2) Betaine aldehyde => Betaine. Betaine aldehyde + NAD+ + H2O <=> Betaine + NADH + 2 H+ (R02565, EC 1.2.1.8). Catalysed by betaine-aldehyde dehydrogenase: BFG52_10355, BFG52_12680. Alternatively: Betaine aldehyde + NADP+ + H2O <=> Betaine + NADPH + 2 H+ (R02566, EC 1.2.1.8). Catalysed by betaine-aldehyde dehydrogenase: BFG52_10355, BFG52_12680.

C1-unit interconversion, prokaryotes (module M00140, partly present):
(1) Tetrahydrofolate <=> 5,10-Methylenetetrahydrofolate. 5,10-Methylenetetrahydrofolate + Glycine + H2O <=> Tetrahydrofolate + L-Serine (R00945, EC 2.1.2.1). Catalysed by glycine hydroxymethyltransferase: glyA (BFG52_04300).
(2) 5,10-Methylenetetrahydrofolate <=> 5,10-Methenyltetrahydrofolate. 5,10-Methylenetetrahydrofolate + NADP+ <=> 5,10-Methenyltetrahydrofolate + NADPH (R01220, EC 1.5.1.5). Catalysed by methylenetetrahydrofolate dehydrogenase (NADP+) / methenyltetrahydrofolate cyclohydrolase: BFG52_04780.
(3) 5,10-Methenyltetrahydrofolate <=> 10-Formyltetrahydrofolate. 5,10-Methenyltetrahydrofolate + H2O <=> 10-Formyltetrahydrofolate + H+ (R01655, EC 3.5.4.9). Catalysed by methylenetetrahydrofolate dehydrogenase (NADP+) / methenyltetrahydrofolate cyclohydrolase: BFG52_04780.
(4) 10-Formyltetrahydrofolate <=> Tetrahydrofolate. Reaction R00943. No gene is listed for this step.

Methionine degradation (module M00035, partly present):
(1) L-Methionine => S-Adenosyl-L-methionine. Orthophosphate + Diphosphate + S-Adenosyl-L-methionine <=> ATP + L-Methionine + H2O (R00177, EC 2.5.1.6). Catalysed by S-adenosylmethionine synthetase: BFG52_06800.
(2) S-Adenosyl-L-methionine => S-Adenosyl-L-homocysteine. S-Adenosyl-L-methionine + DNA cytosine <=> S-Adenosyl-L-homocysteine + 5-Methylcytosine in DNA (R04858, EC 2.1.1.37). Catalysed by DNA (cytosine-5)-methyltransferase 1: BFG52_00140, BFG52_07355, BFG52_07745.
(3) S-Adenosyl-L-homocysteine => L-Homocysteine. S-Adenosyl-L-homocysteine + H2O <=> Adenosine + L-Homocysteine (R00192, EC 3.13.2.1). Catalysed by adenosylhomocysteinase: BFG52_12240.
(4) L-Serine + L-Homocysteine => L-Cystathionine. Reaction R01290. No gene is listed for this step.

Further reactions:
  5-Methyltetrahydrofolate <=> Tetrahydrofolate. 5-Methyltetrahydrofolate + L-Homocysteine <=> Tetrahydrofolate + L-Methionine (R00946, EC 2.1.1.13). Catalysed by 5-methyltetrahydrofolate--homocysteine methyltransferase: BFG52_03595.
  5,10-Methylenetetrahydrofolate <=> Dihydrofolate. dUMP + 5,10-Methylenetetrahydrofolate <=> Dihydrofolate + dTMP (R02101, EC 2.1.1.45). Catalysed by thymidylate synthase: BFG52_14375.
  Dihydrofolate <=> Tetrahydrofolate. Tetrahydrofolate + NAD+ <=> Dihydrofolate + NADH + H+ (R00936, EC 1.5.1.3). Catalysed by dihydrofolate reductase: BFG52_14380.
  Dihydrofolate <=> Tetrahydrofolate. Tetrahydrofolate + NADP+ <=> Dihydrofolate + NADPH + H+ (R00939, EC 1.5.1.3). Catalysed by dihydrofolate reductase: BFG52_14380.
  5,10-Methylenetetrahydrofolate => 5-Methyltetrahydrofolate. 5-Methyltetrahydrofolate + NAD+ <=> 5,10-Methylenetetrahydrofolate + NADH + H+ (R07168, EC 1.5.1.54). Catalysed by methylenetetrahydrofolate reductase (NADH): BFG52_03955, BFG52_12245.
  Folinic acid => 5,10-Methenyltetrahydrofolate. ATP + Folinic acid + H+ <=> ADP + Orthophosphate + 5,10-Methenyltetrahydrofolate (R02301, EC 6.3.3.2). Catalysed by 5-formyltetrahydrofolate cyclo-ligase: BFG52_05230.
  5,10-Methenyltetrahydrofolate => Tetrahydrofolate. 5'-Phosphoribosylglycinamide + 5,10-Methenyltetrahydrofolate + H2O <=> 5'-Phosphoribosyl-N-formylglycinamide + Tetrahydrofolate (R04326, EC 2.1.2.2). Catalysed by phosphoribosylglycinamide formyltransferase 1: BFG52_05430.
  10-Formyltetrahydrofolate => Tetrahydrofolate. 10-Formyltetrahydrofolate + H2O <=> Formate + Tetrahydrofolate (R00944, EC 3.5.1.10). Catalysed by formyltetrahydrofolate deformylase: BFG52_14415.
  10-Formyltetrahydrofolate <=> Tetrahydrofolate. 10-Formyltetrahydrofolate + 5'-Phosphoribosylglycinamide <=> Tetrahydrofolate + 5'-Phosphoribosyl-N-formylglycinamide (R04325, EC 2.1.2.2). Catalysed by phosphoribosylglycinamide formyltransferase 1: BFG52_05430.
  10-Formyltetrahydrofolate <=> Tetrahydrofolate. 10-Formyltetrahydrofolate + 1-(5'-Phosphoribosyl)-5-amino-4-imidazolecarboxamide <=> Tetrahydrofolate + 1-(5'-Phosphoribosyl)-5-formamido-4-imidazolecarboxamide (R04560, EC 2.1.2.3). Catalysed by phosphoribosylaminoimidazolecarboxamide formyltransferase / IMP cyclohydrolase: BFG52_06240.
  Folate => Tetrahydrofolate. Tetrahydrofolate + 2 NAD+ <=> Folate + 2 NADH + 2 H+ (R00937, EC 1.5.1.3). Catalysed by dihydrofolate reductase: BFG52_14380.
  Folate => Tetrahydrofolate. Tetrahydrofolate + 2 NADP+ <=> Folate + 2 NADPH + 2 H+ (R00940, EC 1.5.1.3). Catalysed by dihydrofolate reductase: BFG52_14380.
  Folate <=> Dihydrofolate. Dihydrofolate + NAD+ <=> Folate + NADH + H+ (R02235, EC 1.5.1.3). Catalysed by dihydrofolate reductase: BFG52_14380.
  Folate <=> Dihydrofolate. Dihydrofolate + NADP+ <=> Folate + NADPH + H+ (R02236, EC 1.5.1.3). Catalysed by dihydrofolate reductase: BFG52_14380.

Other genes on the map:
  BFG52_00685: dihydrolipoyl dehydrogenase [K00382; EC 1.8.1.4]
  BFG52_04950: dihydrolipoyl dehydrogenase [K00382; EC 1.8.1.4]
  BFG52_05135: dihydrolipoyl dehydrogenase [K00382; EC 1.8.1.4]
  BFG52_12750: dihydrolipoyl dehydrogenase [K00382; EC 1.8.1.4]
  BFG52_08595: glycine cleavage system protein H [K02437]

Modules complete in this genome:
  Tetrahydrofolate biosynthesis, GTP => THF (M00126)
  Betaine biosynthesis, choline => betaine (M00555)
